Pathway: Phagosome - Heterocephalus glaber (naked mole-rat)
KEGG pathway hgl04145
Organism: Heterocephalus glaber (naked mole-rat) (Eukaryotes > Animals > Mammals > Rodents)
Genes are placed on KEGG's reference pathway by orthology. The organism may not use every step.
Class: Cellular Processes > Transport and catabolism

Phagocytosis is the process of taking in relatively large particles by a cell, and is a central mechanism in the tissue remodeling, inflammation, and defense against infectious agents. A phagosome is formed when the specific receptors on the phagocyte surface recognize ligands on the particle surface. After formation, nascent phagosomes progressively acquire digestive characteristics. This maturation of phagosomes involves regulated interaction with the other membrane organelles, including recycling endosomes, late endosomes and lysosomes. The fusion of phagosomes and lysosomes releases toxic products that kill most bacteria and degrade them into fragments. However, some bacteria have strategies to escape the bactericidal mechanisms associated with phagocytosis and survive within host phagocytes.

Interactions and regulation (reference wiring, genes placed by orthology)
- Key: -> activation, -| inhibition, => induced expression, =| repressed expression, --- binding, -+- dissociation, ..> indirect effect, -/- lost interaction, ... state change.
- the complex of Eea1 + Rab5a/Rab5b/Rab5c --- Pik3c3
- the complex of Dync1h1 group (Dync1h1, Dync2h1, Dync1i1, Dync1i2, Dync1li2, Dync1li1) + Rab7a/Rab7b + Rilp --- the complex of Tubal3 group (Tubal3, Lrrc74b, Tuba8, Tuba1b, Tuba4a, 101697674 [TUBA], 101707673 [TUBA], 101710474 [TUBA], 101715424 [TUBA], 101715767 [TUBA], 101726622 [TUBA], 106010591 [TUBA]) + Tubb3 group (Tubb3, Tubb, Tubb4b, Tubb6, Tubb1, Tubb4a, Tubb2a, 101699451 [TUBB])
- Tubal3 group --- Tubb3 group

Genes
- Pik3c3 (101720820): phosphatidylinositol 3-kinase catalytic subunit type 3 [K00914; EC 2.7.1.137]
- Pikfyve (101705294): phosphoinositide kinase, FYVE-type zinc finger containing [K00921; EC 2.7.1.150]
- Pik3ca (101711934): phosphatidylinositol-4,5-bisphosphate 3-kinase catalytic subunit alpha [K00922; EC 2.7.1.153]
- Pik3cd (101712941): phosphatidylinositol-4,5-bisphosphate 3-kinase catalytic subunit delta [K00922; EC 2.7.1.153]
- Pik3cb (101715249): phosphatidylinositol-4,5-bisphosphate 3-kinase catalytic subunit beta [K00922; EC 2.7.1.153]
- 101696726: intestinal-type alkaline phosphatase-like [K01077; EC 3.1.3.1]
- 101697098: intestinal-type alkaline phosphatase-like [K01077; EC 3.1.3.1]
- Alpi (101697469): intestinal-type alkaline phosphatase [K01077; EC 3.1.3.1]
- Alpl (101725910): alkaline phosphatase, liver/bone/kidney [K01077; EC 3.1.3.1]
- 101712232: cathepsin G [K01319; EC 3.4.21.20]
- 101713070: cathepsin G [K01319; EC 3.4.21.20]
- Elane (101705441): neutrophil elastase-like [K01327; EC 3.4.21.37]
- Elane (101715199): elastase, neutrophil expressed [K01327; EC 3.4.21.37]
- Prtn3 (101721935): myeloblastin [K01350; EC 3.4.21.76]
- Ctsb (101709008): cathepsin B [K01363; EC 3.4.22.1]
- LOC101717733 (101717733): cathepsin L1-like [K01365; EC 3.4.22.15]
- Ctss (101697008): cathepsin S [K01368; EC 3.4.22.27]
- Ctsk (101716993): cathepsin K [K01371; EC 3.4.22.38]
- Ctsd (101716979): cathepsin D [K01379; EC 3.4.23.5]
- Mmp8 (101716969): matrix metallopeptidase 8 [K01402; EC 3.4.24.34]
- Mmp9 (101717243): matrix metallopeptidase 9 [K01403; EC 3.4.24.35]
- Dnm1 (101699561): dynamin 1 [K01528; EC 3.6.5.5]
- Dnm3 (101700676): dynamin 3 [K01528; EC 3.6.5.5]
- Atp6v1h (101710987): ATPase H+ transporting V1 subunit H [K02144]
- Atp6v1a (101717344): ATPase H+ transporting V1 subunit A [K02145; EC 7.1.2.2]
- Atp6v0d2 (101696829): ATPase H+ transporting V0 subunit d2 [K02146]
- Atp6v0d1 (101711869): ATPase H+ transporting V0 subunit d1 [K02146]
- Atp6v1b2 (101704199): ATPase H+ transporting V1 subunit B2 [K02147]
- Atp6v1b1 (101720999): ATPase H+ transporting V1 subunit B1 [K02147]
- Atp6v1c1 (101721955): ATPase H+ transporting V1 subunit C1 [K02148]
- Atp6v1c2 (101726403): ATPase H+ transporting V1 subunit C2 [K02148]
- Atp6v1d (101723759): ATPase H+ transporting V1 subunit D [K02149]
- Atp6v1e1 (101713169): ATPase H+ transporting V1 subunit E1 [K02150]
- Atp6v1e2 (101715155): ATPase H+ transporting V1 subunit E2 [K02150]
- Atp6v1f (101714218): ATPase H+ transporting V1 subunit F [K02151]
- Atp6v1g3 (101710875): ATPase H+ transporting V1 subunit G3 [K02152]
- Atp6v1g2 (101720978): ATPase H+ transporting V1 subunit G2 [K02152]
- Atp6v1g1 (101722194): ATPase H+ transporting V1 subunit G1 [K02152]
- Atp6v0e2 (101723774): ATPase H+ transporting V0 subunit e2 [K02153]
- Atp6v0e1 (101726308): ATPase H+ transporting V0 subunit e1 [K02153]
- Atp6v0a2 (101700877): ATPase H+ transporting V0 subunit a2 [K02154]
- Atp6v0a1 (101718747): ATPase H+ transporting V0 subunit a1 [K02154]
- Atp6v0a4 (101719254): ATPase H+ transporting V0 subunit a4 [K02154]
- Tcirg1 (101720677): T-cell immune regulator 1, ATPase H+ transporting V0 subunit a3 [K02154]
- 101700782: V-type proton ATPase 16 kDa proteolipid subunit-like [K02155]
- Atp6v0c (101709243): ATPase H+ transporting V0 subunit c [K02155]
- Pik3r1 (101703691): phosphoinositide-3-kinase regulatory subunit 1 [K02649]
- Pik3r3 (101717096): phosphatidylinositol 3-kinase regulatory subunit gamma [K02649]
- Pik3r2 (101718815): phosphoinositide-3-kinase regulatory subunit 2 [K02649]
- Atp6v0b (101718458): ATPase H+ transporting V0 subunit b [K03661]
- Atp6ap1 (101705200): ATPase H+ transporting accessory protein 1 [K03662]
- C3 (101726247): complement C3 [K03990]
- Mbl2 (101704745): mannose binding lectin 2 [K03991]
- 101716245: mannose-binding protein A-like [K03991]
- LOC106010834 (106010834): complement receptor type 1-like [K04011]
- Cd14 (101708852): CD14 molecule [K04391]
- Rac1 (101706434): ras-related C3 botulinum toxin substrate 1 (rho family, small GTP binding protein Rac1) [K04392]
- Dctn1 (101703706): dynactin subunit 1 [K04648]
- Thbs2 (101696497): thrombospondin 2 [K04659]
- Comp (101703996): cartilage oligomeric matrix protein [K04659]
- Thbs3 (101704466): thrombospondin 3 [K04659]
- Thbs4 (101726773): thrombospondin 4 [K04659]
- Cftr (101709472): cystic fibrosis transmembrane conductance regulator [K05031; EC 5.6.1.6]
- Tlr1 (101717639): toll like receptor 1 [K05398]
- Tap1 (101711399): antigen peptide transporter 1 [K05653; EC 7.4.2.14]
- Tap2 (101703007): transporter 2, ATP binding cassette subfamily B member [K05654; EC 7.4.2.14]
- Actg1 (101702483): actin gamma 1 [K05692]
- Actb (101717255): actin beta [K05692]
- Itgb1 (101711253): integrin subunit beta 1 [K05719]
- Syk (101719494): spleen associated tyrosine kinase [K05855; EC 2.7.10.2]
- Cd36 (101703900): CD36 molecule [K06259]
- Itgam (101719288): integrin subunit alpha M [K06461]
- LOC101701607 (101701607): low affinity immunoglobulin gamma Fc region receptor III-B [K06463]
- Itgb2 (101703921): integrin subunit beta 2 [K06464]
- Fcgr2a (101700630): Fc fragment of IgG receptor IIa [K06472]
- Itga2 (101702532): integrin subunit alpha 2 [K06481]
- Itga5 (101714885): integrin subunit alpha 5 [K06484]
- Itgav (101717672): integrin subunit alpha V [K06487]
- Itgb3 (101715910): integrin subunit beta 3 [K06493]
- Cd63 (101699645): CD63 molecule [K06497]
- Fcgr1a (101725560): high affinity immunoglobulin gamma Fc receptor I-like [K06498]
- Lamp1 (101702697): lysosomal associated membrane protein 1 [K06528]
- Lamp2 (101710608): lysosomal associated membrane protein 2 [K06528]
- Msr1 (101712145): macrophage scavenger receptor 1 [K06558]
- Mrc2 (101698734): mannose receptor C type 2 [K06560]
- Pla2r1 (101716305): phospholipase A2 receptor 1 [K06560]
- Mrc1 (101717030): mannose receptor C-type 1 [K06560]
- Cd209 (101700634): CD209 antigen-like protein E [K06563]
- Itgb5 (101702445): integrin subunit beta 5 [K06588]
- 101721592: class I histocompatibility antigen, Gogo-B*0102 alpha chain-like [K06751]
- 101697345: HLA class II histocompatibility antigen, DP beta 1 chain [K06752]
- 101698463: HLA class II histocompatibility antigen, DP alpha 1 chain [K06752]
- 101698840: HLA class II histocompatibility antigen, DO alpha chain [K06752]
- 101700274: HLA class II histocompatibility antigen, DM alpha chain [K06752]
- 101701356: HLA class II histocompatibility antigen, DM beta chain [K06752]
- 101702636: HLA class II histocompatibility antigen, DO beta chain [K06752]
- 101703821: HLA class II histocompatibility antigen, DQ beta 1 chain-like [K06752]
- BLA-DQA1 (101704667): HLA class II histocompatibility antigen, DQ alpha 1 chain [K06752]
- 101705012: HLA class II histocompatibility antigen, DRB1-4 beta chain [K06752]
- 101705375: HLA class II histocompatibility antigen, DRB1-13 beta chain-like [K06752]
- 101706010: HLA class II histocompatibility antigen, DRB1-15 beta chain-like [K06752]
- 101706353: HLA class II histocompatibility antigen, DR alpha chain [K06752]
- 101696611: putative V-set and immunoglobulin domain-containing-like protein IGHV4OR15-8 [K06856]
- 101722770: putative V-set and immunoglobulin domain-containing-like protein IGHV4OR15-8 [K06856]
- Sec61g (101724375): Sec61 translocon gamma subunit [K07342]
- 101697674: tubulin alpha-3 chain [K07374]
- Tubal3 (101697931): tubulin alpha like 3 [K07374]
- Lrrc74b (101701752): leucine rich repeat containing 74B [K07374]
- 101707673: tubulin alpha-1C chain-like [K07374]
- Tuba8 (101709208): tubulin alpha 8 [K07374]
- 101710474: tubulin alpha-3 chain-like [K07374]
- 101715424: tubulin alpha-1B chain-like [K07374]
- 101715767: uncharacterized LOC101715767 [K07374]
- Tuba1b (101716697): tubulin alpha 1b [K07374]
- Tuba4a (101720265): tubulin alpha 4a [K07374]
- 101726622: tubulin alpha-1C chain-like [K07374]
- 106010591: tubulin alpha-1D chain-like [K07374]
- Tubb3 (101696466): tubulin beta 3 class III [K07375]
- 101699451: tubulin beta chain-like [K07375]
- Tubb (101701708): tubulin beta class I [K07375]
- Tubb4b (101712490): tubulin beta 4B class IVb [K07375]
- Tubb6 (101720443): tubulin beta 6 class V [K07375]
- Tubb1 (101720612): tubulin beta 1 class VI [K07375]
- Tubb4a (101724524): tubulin beta 4A class IVa [K07375]
- Tubb2a (101726751): tubulin beta 2A class IIa [K07375]
- Tubb2a (147826157): tubulin beta [K07375]
- Rac2 (101725000): ras-related C3 botulinum toxin substrate 2 (rho family, small GTP binding protein Rac2) [K07860]
- Rab27a (101718718): RAB27A, member RAS oncogene family [K07885]
- Rab27b (101705828): RAB27B, member RAS oncogene family [K07886]
- Rab5a (101710661): RAB5A, member RAS oncogene family [K07887]
- Rab5b (101724150): RAB5B, member RAS oncogene family [K07888]
- Rab5c (101696324): RAB5C, member RAS oncogene family [K07889]
- Rab7a (101703643): ras-related protein Rab-7a [K07897; EC 3.6.5.2]
- Rab7b (101700243): RAB7B, member RAS oncogene family [K07898]
- Cyba (101717043): cytochrome b-245 light chain [K08009]
- Ncf2 (101716459): neutrophil cytosolic factor 2 [K08010]
- Ncf1 (101721191): neutrophil cytosolic factor 1 [K08011]
- Ncf4 (101699188): neutrophil cytosolic factor 4 [K08012]
- Canx (101711836): calnexin [K08054]
- 101708651: calreticulin-like [K08057]
- Calr (101719263): calreticulin [K08057]
- Pik3r4 (101707122): phosphoinositide-3-kinase regulatory subunit 4 [K08333; EC 2.7.11.1]
- Becn1 (101712212): beclin 1 [K08334]
- 101713661: beclin-2-like [K08334]
- Atg12 (101721642): autophagy related 12 [K08336]
- Atg7 (101714077): autophagy related 7 [K08337]
- Atg5 (101707624): autophagy related 5 [K08339]
- Gabarapl2 (101706208): GABA type A receptor associated protein like 2 [K08341]
- Gabarapl1 (101710547): GABA type A receptor associated protein like 1 [K08341]
- Gabarap (101711840): GABA type A receptor-associated protein [K08341]
- Atg4c (101713656): autophagy related 4C cysteine peptidase [K08342; EC 3.4.22.-]
- Atg4b (101719832): autophagy related 4B cysteine peptidase [K08342; EC 3.4.22.-]
- Atg4d (101719929): autophagy related 4D cysteine peptidase [K08342; EC 3.4.22.-]
- Atg4a (101720949): autophagy related 4A cysteine peptidase [K08342; EC 3.4.22.-]
- Atg3 (101697524): autophagy related 3 [K08343]
- Stx7 (101707928): syntaxin 7 [K08488]
- Stx18 (101706469): syntaxin 18 [K08492]
- LOC101706557 (101706557): synaptosomal-associated protein 23 [K08508]
- Snap23 (101711373): synaptosome associated protein 23 [K08508]
- Vamp7 (101700211): vesicle associated membrane protein 7 [K08515]
- Sec22b (101713361): SEC22 homolog B, vesicle trafficking protein [K08517]
- Olr1 (101710182): oxidized low density lipoprotein receptor 1 [K08763]
- Sec61b (101717405): Sec61 translocon beta subunit [K09481]
- Colec12 (101720198): collectin subfamily member 12 [K10062]
- Colec11 (101713454): collectin subfamily member 11 [K10066]
- LOC101715701 (101715701): pulmonary surfactant-associated protein A [K10067]
- Sftpd (101717529): surfactant protein D [K10068]
- Clec7a (101708518): C-type lectin domain family 7 member A [K10074]
- M6pr (101704683): mannose-6-phosphate receptor, cation dependent [K10089]
- Fcn3 (101698364): ficolin 3 [K10104]
- Fcn1 (101724655): ficolin 1 [K10104]
- Tlr2 (101724657): toll like receptor 2 [K10159]
- Tlr4 (101715916): toll like receptor 4 [K10160]
- Tlr6 (101718313): toll like receptor 6 [K10169]
- Dync1h1 (101725715): dynein cytoplasmic 1 heavy chain 1 [K10413]
- Dync2h1 (101698011): dynein cytoplasmic 2 heavy chain 1 [K10414]
- Dync1i1 (101699172): dynein cytoplasmic 1 intermediate chain 1 [K10415]
- Dync1i2 (101701896): dynein cytoplasmic 1 intermediate chain 2 [K10415]
- Dync1li2 (101702724): dynein cytoplasmic 1 light intermediate chain 2 [K10416]
- Dync1li1 (101710373): dynein cytoplasmic 1 light intermediate chain 1 [K10416]
- Dync2li1 (101722491): dynein cytoplasmic 2 light intermediate chain 1 [K10417]
- Dynll1 (101696473): dynein light chain LC8-type 1 [K10418]
- Dynll2 (101716095): dynein light chain LC8-type 2 [K10418]
- 101719420: dynein light chain 1, cytoplasmic-like [K10418]
- Dynlrb2 (101697213): dynein light chain roadblock-type 2 [K10419]
- Dynlrb1 (101710790): dynein light chain roadblock-type 1 [K10419]
- Dynlt3 (101709155): dynein light chain Tctex-type 3 [K10420]
- Dynlt1 (101721979): dynein light chain Tctex-type 1 [K10420]
- Dctn2 (101713049): dynactin subunit 2 [K10424]
- Dctn3 (101706314): dynactin subunit 3 [K10425]
- Dctn4 (101697514): dynactin subunit 4 [K10426]
- Dctn5 (101720702): dynactin subunit 5 [K10427]
- Dctn6 (101721818): dynactin subunit 6 [K10428]
- Map1lc3b (101709236): microtubule associated protein 1 light chain 3 beta [K10435]
- Map1lc3a (101710069): microtubule associated protein 1 light chain 3 alpha [K10435]
- Mpo (101707361): myeloperoxidase [K10789; EC 1.11.2.2]
- Sec61a1 (101711449): Sec61 translocon alpha 1 subunit [K10956]
- Sec61a2 (101724032): Sec61 translocon alpha 2 subunit [K10956]
- Anpep (101706035): alanyl aminopeptidase, membrane [K11140; EC 3.4.11.2]
- Hgs (101706323): hepatocyte growth factor-regulated tyrosine kinase substrate [K12182]
- Eea1 (101720751): early endosome antigen 1 [K12478]
- Fcgr2b (101704179): Fc fragment of IgG receptor IIb [K12560]
- Nos1 (101711993): nitric oxide synthase 1 [K13240; EC 1.14.13.39]
- Stx4 (101706411): syntaxin 4 [K13502]
- Vamp2 (101711585): vesicle associated membrane protein 2 [K13504]
- Vamp3 (101725237): vesicle associated membrane protein 3 [K13505]
- Stx12 (101707109): syntaxin 12 [K13813]
- Coro1a (101726306): coronin 1A [K13882]
- Rilp (101723758): Rab interacting lysosomal protein [K13883]
- Marco (101708814): macrophage receptor with collagenous structure [K13884]
- Scarb1 (101703927): scavenger receptor class B member 1 [K13885]
- 101698143: lysozyme C-like [K13915; EC 3.2.1.17]
- Lyz (101723154): lysozyme [K13915; EC 3.2.1.17]
- Alb (101725590): albumin [K16141]
- Actr1b (101715545): ARP1 actin-related protein 1 homolog B, centractin beta [K16575]
- Actr1a (101723337): ARP1 actin-related protein 1 homolog A, centractin alpha [K16575]
- Actr10 (101703848): actin-related protein 10 homolog [K16576]
- Thbs1 (101701581): thrombospondin 1 [K16857]
- Ltf (101722340): lactotransferrin [K17283; EC 3.4.21.-]
- Atg16l1 (101715799): autophagy related 16 like 1 [K17890]
- Rubcn (101699241): RUN and cysteine rich domain containing beclin 1 interacting protein [K19330]
- Rabgef1 (101713290): RAB guanine nucleotide exchange factor 1 [K20131]
- Osbpl2 (101700610): oxysterol binding protein like 2 [K20174]
- Osbpl1a (101708321): oxysterol binding protein like 1A [K20174]
- Vps11 (101699973): VPS11, CORVET/HOPS core subunit [K20179]
- Vps16 (101712558): VPS16, CORVET/HOPS core subunit [K20180]
- Vps18 (101720951): VPS18, CORVET/HOPS core subunit [K20181]
- Vps33a (101710168): VPS33A, CORVET/HOPS core subunit [K20182]
- Vps39 (101706571): VPS39, HOPS complex subunit [K20183]
- Vps41 (101708027): VPS41, HOPS complex subunit [K20184]
- Mon1b (101701800): MON1 homolog B, secretory trafficking associated [K20195]
- Mon1a (101722803): MON1 homolog A, secretory trafficking associated [K20195]
- Atg16l2 (101723082): autophagy related 16 like 2 [K20868]
- 101702190: neutrophil gelatinase-associated lipocalin-like [K21129]
- 101702539: neutrophil gelatinase-associated lipocalin [K21129]
- 101703972: neutrophil gelatinase-associated lipocalin-like [K21129]
- 101705027: neutrophil gelatinase-associated lipocalin-like [K21129]
- 101706847: neutrophil gelatinase-associated lipocalin-like [K21129]
- 101709616: neutrophil gelatinase-associated lipocalin [K21129]
- 101710688: neutrophil gelatinase-associated lipocalin-like [K21129]
- 101711038: neutrophil gelatinase-associated lipocalin-like [K21129]
- 106009759: neutrophil gelatinase-associated lipocalin-like [K21129]
- 106009760: neutrophil gelatinase-associated lipocalin-like [K21129]
- Uvrag (101698331): UV radiation resistance associated [K21249]
- Cybb (101709509): cytochrome b-245 heavy chain [K21421; EC 1.-.-.-]
- Hvcn1 (101715676): voltage-gated hydrogen channel 1 [K22644]
- Dnm2 (101696596): dynamin 2 [K23484; EC 3.6.5.5]
- LOC101698087 (101698087): bactericidal permeability-increasing protein [K25374]
- Timd4 (101712531): T-cell immunoglobulin and mucin domain-containing protein 4 [K26936]
- Ccz1 (101714581): CCZ1 homolog, vacuolar protein trafficking and biogenesis associated [K27045]
- Gapvd1 (101708307): GTPase activating protein and VPS9 domains 1 [K27566]
